# Riboflavin metabolism - Pandoraea apista
KEGG pathway papi00740
Organism: Pandoraea apista (Prokaryotes > Bacteria > Betaproteobacteria > Pandoraea)
Derived from the reference map by orthology, which does not show that the pathway is active here.
Class: Metabolism > Metabolism of cofactors and vitamins

Riboflavin biosynthesis, plants and bacteria, GTP => riboflavin/FMN/FAD (module M00125, partly present)
Step 1: GTP => 2,5-Diamino-6-(5-phospho-D-ribosylamino)pyrimidin-4(3H)-one. GTP + 4 H2O <=> Formate + 2,5-Diamino-6-(5-phospho-D-ribosylamino)pyrimidin-4(3H)-one + 2 Orthophosphate (R00425, EC 3.5.4.25). Catalysed by GTP cyclohydrolase II: SG18_15635; 3,4-dihydroxy 2-butanone 4-phosphate synthase / GTP cyclohydrolase II: SG18_14445.
Step 2: 2,5-Diamino-6-(5-phospho-D-ribosylamino)pyrimidin-4(3H)-one => 5-Amino-6-(5'-phosphoribosylamino)uracil. 2,5-Diamino-6-(5-phospho-D-ribosylamino)pyrimidin-4(3H)-one + H2O <=> 5-Amino-6-(5'-phosphoribosylamino)uracil + Ammonia (R03459, EC 3.5.4.26). Catalysed by diaminohydroxyphosphoribosylaminopyrimidine deaminase / 5-amino-6-(5-phosphoribosylamino)uracil reductase: SG18_14505.
Step 3: 5-Amino-6-(5'-phosphoribosylamino)uracil => 5-Amino-6-(5'-phospho-D-ribitylamino)uracil. 5-Amino-6-(5'-phospho-D-ribitylamino)uracil + NADP+ <=> 5-Amino-6-(5'-phosphoribosylamino)uracil + NADPH + H+ (R03458, EC 1.1.1.193). Catalysed by diaminohydroxyphosphoribosylaminopyrimidine deaminase / 5-amino-6-(5-phosphoribosylamino)uracil reductase: SG18_14505.
Step 4: 5-Amino-6-(5'-phospho-D-ribitylamino)uracil => 5-Amino-6-(1-D-ribitylamino)uracil. Reaction R07280. No gene is listed for this step.
Step 5: New starting compound: D-Ribulose 5-phosphate => L-3,4-Dihydroxybutan-2-one 4-phosphate. D-Ribulose 5-phosphate <=> L-3,4-Dihydroxybutan-2-one 4-phosphate + Formate (R07281, EC 4.1.99.12). Catalysed by 3,4-dihydroxy 2-butanone 4-phosphate synthase: SG18_00760; 3,4-dihydroxy 2-butanone 4-phosphate synthase / GTP cyclohydrolase II: SG18_14445.
Step 6: 5-Amino-6-(1-D-ribitylamino)uracil + L-3,4-Dihydroxybutan-2-one 4-phosphate => 6,7-Dimethyl-8-(D-ribityl)lumazine. 5-Amino-6-(1-D-ribitylamino)uracil + L-3,4-Dihydroxybutan-2-one 4-phosphate <=> 6,7-Dimethyl-8-(D-ribityl)lumazine + 2 H2O + Orthophosphate (R04457, EC 2.5.1.78). Catalysed by 6,7-dimethyl-8-ribityllumazine synthase: SG18_14440.
Step 7: 6,7-Dimethyl-8-(D-ribityl)lumazine => Riboflavin. 2 6,7-Dimethyl-8-(D-ribityl)lumazine <=> Riboflavin + 5-Amino-6-(1-D-ribitylamino)uracil (R00066, EC 2.5.1.9). Catalysed by riboflavin synthase: SG18_18265.
Step 8: Riboflavin => FMN. ATP + Riboflavin <=> ADP + FMN (R00549, EC 2.7.1.26). Catalysed by riboflavin kinase / FMN adenylyltransferase: SG18_03310.
Step 9: FMN => FAD. ATP + FMN <=> Diphosphate + FAD (R00161, EC 2.7.7.2). Catalysed by riboflavin kinase / FMN adenylyltransferase: SG18_03310.

Further reactions
- FMN => Riboflavin. FMN + H2O <=> Riboflavin + Orthophosphate (R00548, EC 3.1.3.2). Catalysed by 4-phytase / acid phosphatase: SG18_25920; acid phosphatase (class A): SG18_23325.
- Dimethylallyl phosphate + Reduced FMN => Prenylated FMNH2. Dimethylallyl phosphate + Reduced FMN <=> Prenylated FMNH2 + Orthophosphate (R11225, EC 2.5.1.129). Catalysed by flavin prenyltransferase: SG18_06440.
- FMN => Reduced FMN. Reduced FMN + NADP+ <=> FMN + NADPH + H+ (R05706, EC 1.5.1.38). Catalysed by FMN reductase: SG18_17060.
- Dimethylallyl diphosphate => Dimethylallyl phosphate. Dimethylallyl diphosphate + H2O <=> Dimethylallyl phosphate + Orthophosphate (R12896, EC 3.6.1.-). Catalysed by ADP-ribose diphosphatase: SG18_16795.
